5-phospho-alpha-D-ribose 1-diphosphate biosynthesis in Hydrogenovibrio marinus

Class: Metabolic intermediate biosynthesis. Proteins placed by automatic annotation (unreviewed entries).

Sub-pathway: 5-phospho-alpha-D-ribose 1-diphosphate from D-ribose 5-phosphate (route I)
Step 1 of 1: ribose-phosphate diphosphokinase (EC 2.7.6.1). Genes: prs (EI16_05275, A0A066ZPJ4)
  D-ribose 5-phosphate + ATP = 5-phospho-alpha-D-ribose 1-diphosphate + AMP + H(+) [RHEA:15609]
